Pathway: Histidine metabolism - Oceanimonas pelagia
KEGG pathway ope00340
Organism: Oceanimonas pelagia (Prokaryotes > Bacteria > other Gammaproteobacteria > Oceanimonas)
Derived from the reference map by orthology, which does not show that the pathway is active here.
Class: Metabolism > Amino acid metabolism

## Histidine biosynthesis, PRPP => histidine (module M00026, complete in this genome)
1. 5-Phospho-alpha-D-ribose 1-diphosphate <=> 1-(5-Phospho-D-ribosyl)-ATP. 1-(5-Phospho-D-ribosyl)-ATP + Diphosphate <=> ATP + 5-Phospho-alpha-D-ribose 1-diphosphate (R01071, EC 2.4.2.17). Catalysed by ATP phosphoribosyltransferase: hisG (PU634_07475).
2. 1-(5-Phospho-D-ribosyl)-ATP => Phosphoribosyl-AMP. 1-(5-Phospho-D-ribosyl)-ATP + H2O <=> Phosphoribosyl-AMP + Diphosphate (R04035, EC 3.6.1.31). Catalysed by phosphoribosyl-AMP cyclohydrolase / phosphoribosyl-ATP pyrophosphohydrolase: hisIE (PU634_07510).
3. Phosphoribosyl-AMP => 5-(5-Phospho-D-ribosylaminoformimino)-1-(5-phosphoribosyl)-imidazole-4-carboxamide. Phosphoribosyl-AMP + H2O <=> 5-(5-Phospho-D-ribosylaminoformimino)-1-(5-phosphoribosyl)-imidazole-4-carboxamide (R04037, EC 3.5.4.19). Catalysed by phosphoribosyl-AMP cyclohydrolase / phosphoribosyl-ATP pyrophosphohydrolase: hisIE.
4. 5-(5-Phospho-D-ribosylaminoformimino)-1-(5-phosphoribosyl)-imidazole-4-carboxamide <=> N-(5'-Phospho-D-1'-ribulosylformimino)-5-amino-1-(5''-phospho-D-ribosyl)-4-imidazolecarboxamide (R04640, EC 5.3.1.16). Catalysed by phosphoribosylformimino-5-aminoimidazole carboxamide ribotide isomerase: hisA (PU634_07500).
5. N-(5'-Phospho-D-1'-ribulosylformimino)-5-amino-1-(5''-phospho-D-ribosyl)-4-imidazolecarboxamide => D-erythro-1-(Imidazol-4-yl)glycerol 3-phosphate. N-(5'-Phospho-D-1'-ribulosylformimino)-5-amino-1-(5''-phospho-D-ribosyl)-4-imidazolecarboxamide + L-Glutamine <=> D-erythro-1-(Imidazol-4-yl)glycerol 3-phosphate + 1-(5'-Phosphoribosyl)-5-amino-4-imidazolecarboxamide + L-Glutamate (R04558, EC 4.3.2.10). Catalysed by imidazole glycerol-phosphate synthase subunit HisF: hisF (PU634_07505); imidazole glycerol-phosphate synthase subunit HisH: hisH (PU634_07495).
6. D-erythro-1-(Imidazol-4-yl)glycerol 3-phosphate => 3-(Imidazol-4-yl)-2-oxopropyl phosphate. D-erythro-1-(Imidazol-4-yl)glycerol 3-phosphate <=> 3-(Imidazol-4-yl)-2-oxopropyl phosphate + H2O (R03457, EC 4.2.1.19). Catalysed by imidazoleglycerol-phosphate dehydratase / histidinol-phosphatase: hisB (PU634_07490).
7. 3-(Imidazol-4-yl)-2-oxopropyl phosphate <=> L-Histidinol phosphate. L-Histidinol phosphate + 2-Oxoglutarate <=> 3-(Imidazol-4-yl)-2-oxopropyl phosphate + L-Glutamate (R03243, EC 2.6.1.9). Catalysed by histidinol-phosphate aminotransferase: hisC (PU634_06190), hisC (PU634_07485).
8. L-Histidinol phosphate => L-Histidinol. L-Histidinol phosphate + H2O <=> L-Histidinol + Orthophosphate (R03013, EC 3.1.3.15). Catalysed by imidazoleglycerol-phosphate dehydratase / histidinol-phosphatase: hisB.
9. L-Histidinol => L-Histidinal. L-Histidinol + NAD+ <=> L-Histidinal + NADH + H+ (R03012, EC 1.1.1.23). Catalysed by histidinol dehydrogenase: hisD (PU634_07480).
10. L-Histidinal => L-Histidine. L-Histidinal + H2O + NAD+ <=> L-Histidine + NADH + H+ (R01163, EC 1.1.1.23). Catalysed by histidinol dehydrogenase: hisD.

## Histidine degradation, histidine => N-formiminoglutamate => glutamate (module M00045, complete in this genome)
1. L-Histidine => Urocanate. L-Histidine <=> Urocanate + Ammonia (R01168, EC 4.3.1.3). Catalysed by histidine ammonia-lyase: hutH (PU634_12760).
2. Urocanate => 4-Imidazolone-5-propanoate. 4-Imidazolone-5-propanoate <=> Urocanate + H2O (R02914, EC 4.2.1.49). Catalysed by urocanate hydratase: hutU (PU634_12765).
3. 4-Imidazolone-5-propanoate => N-Formimino-L-glutamate. 4-Imidazolone-5-propanoate + H2O <=> N-Formimino-L-glutamate (R02288, EC 3.5.2.7). Catalysed by imidazolonepropionase: hutI (PU634_12770).
4. N-Formimino-L-glutamate => N-Formyl-L-glutamate. Reaction R02286. No gene is listed for this step.
5. N-Formyl-L-glutamate => L-Glutamate. Reaction R00525. No gene is listed for this step.
* Alternative to steps 4-5: N-Formimino-L-glutamate => L-Glutamate. N-Formimino-L-glutamate + H2O <=> L-Glutamate + Formamide (R02285, EC 3.5.3.8). Catalysed by formiminoglutamase: hutG (PU634_15165).

## Further reactions
* Imidazole-4-acetaldehyde => Imidazole-4-acetate. Imidazole-4-acetaldehyde + NAD+ + H2O <=> Imidazole-4-acetate + NADH + H+ (R04065, EC 1.2.1.3). Catalysed by aldehyde dehydrogenase (NAD+): PU634_12310, PU634_04600.
* N-Formyl-L-aspartate => L-Aspartate. N-Formyl-L-aspartate + H2O <=> Formate + L-Aspartate (R00526, EC 3.5.1.15). Catalysed by aspartoacylase: PU634_04635.

## Modules complete in this genome
* Histidine biosynthesis, PRPP => histidine (M00026)
* Histidine degradation, histidine => N-formiminoglutamate => glutamate (M00045)
